PSMF1: predicted functional interactions
Reactome functional interaction network. Organism: Homo sapiens.

- PSMF1 has a predicted functional interaction (classifier score) with FBXO7 (0.95), PSMB11 (0.88), PSMB9 (0.94), PSMC1 (0.91), PSMC3 (0.91), PSMC4 (0.91), PSMD1 (0.94), PSMD3 (0.91), PSMD4 (0.91), PSMD6 (0.93), PSMD9 (0.90), UBQLN2 (0.91), UCHL5 (0.94).